# Protein modification > phosphorylation > protein serine/threonine phosphatase superfamily > PPP Fe-Zn-dependent phosphatase families > PP7-class phosphatase

Organism: Zostera marina
Source: MapMan bin assignment (PLAZA 5.0)

Genes assigned to this bin (1):
- Zosma03g02080

Identifier: 18.4.25.1.6
Parent bin: Protein modification > phosphorylation > protein serine/threonine phosphatase superfamily > PPP Fe-Zn-dependent phosphatase families
